Organism: Novosphingobium olei. Proteins placed by automatic annotation (unreviewed entries).

Sub-pathway: L-threonine from L-aspartate
Step 1 of 5: aspartate kinase (EC 2.7.2.4). Genes: HHL27_12105 (A0A7Y0BPV1)
  L-aspartate + ATP = 4-phospho-L-aspartate + ADP [RHEA:23776]
Step 2 of 5: aspartate-semialdehyde dehydrogenase (EC 1.2.1.11). Genes: asd (HHL27_03835, A0A7Y0BM19)
  L-aspartate 4-semialdehyde + phosphate + NADP(+) = 4-phospho-L-aspartate + NADPH + H(+) [RHEA:24284]
Step 4 of 5: homoserine kinase (EC 2.7.1.39). Genes: thrB (HHL27_02070, A0A7Y0BLJ4)
  L-homoserine + ATP = O-phospho-L-homoserine + ADP + H(+) [RHEA:13985]
Step 5 of 5: threonine synthase (EC 4.2.3.1). Genes: HHL27_02655 (A0A7Y0G864)
  O-phospho-L-homoserine + H2O = L-threonine + phosphate [RHEA:10840]

Not placed at a step:
Other members. Genes: HHL27_13640 (A0A7Y0BQJ4)

Pathway: L-threonine biosynthesis (amino-acid biosynthesis) in Novosphingobium olei.
